Organism: Kalanchoe marnieriana
Source: PlantRegMap (part 1 of 2)
Method: promoter scan with the factor's binding motif, no further support

Genes with the motif in their promoter (2177):
Kalax.0001s0017, Kalax.0001s0039, Kalax.0001s0047, Kalax.0001s0060, Kalax.0001s0062, Kalax.0001s0064, Kalax.0001s0101, Kalax.0001s0155, Kalax.0001s0212, Kalax.0001s0226, Kalax.0002s0003, Kalax.0002s0014, Kalax.0002s0019, Kalax.0002s0042, Kalax.0002s0091, Kalax.0002s0122, Kalax.0002s0126, Kalax.0002s0133, Kalax.0002s0134, Kalax.0002s0173, Kalax.0002s0191, Kalax.0002s0193, Kalax.0002s0228, Kalax.0002s0251, Kalax.0002s0253,
Kalax.0002s0265, Kalax.0002s0281, Kalax.0002s0298, Kalax.0002s0299, Kalax.0003s0010, Kalax.0003s0020, Kalax.0003s0045, Kalax.0003s0047, Kalax.0003s0054, Kalax.0003s0075, Kalax.0003s0083, Kalax.0003s0092, Kalax.0003s0105, Kalax.0003s0124, Kalax.0003s0130, Kalax.0003s0140, Kalax.0003s0152, Kalax.0003s0154, Kalax.0003s0178, Kalax.0003s0227, Kalax.0003s0286, Kalax.0004s0013, Kalax.0004s0046, Kalax.0004s0083, Kalax.0004s0119,
Kalax.0004s0175, Kalax.0004s0205, Kalax.0004s0258, Kalax.0004s0274, Kalax.0004s0299, Kalax.0004s0305, Kalax.0005s0025, Kalax.0005s0040, Kalax.0005s0096, Kalax.0005s0099, Kalax.0005s0100, Kalax.0005s0139, Kalax.0005s0200, Kalax.0005s0219, Kalax.0005s0231, Kalax.0005s0250, Kalax.0005s0278, Kalax.0005s0283, Kalax.0005s0288, Kalax.0006s0014, Kalax.0006s0051, Kalax.0006s0076, Kalax.0006s0088, Kalax.0006s0091, Kalax.0006s0101,
Kalax.0006s0105, Kalax.0006s0136, Kalax.0006s0174, Kalax.0006s0184, Kalax.0006s0226, Kalax.0006s0230, Kalax.0006s0237, Kalax.0006s0246, Kalax.0006s0278, Kalax.0007s0014, Kalax.0007s0019, Kalax.0007s0063, Kalax.0007s0069, Kalax.0007s0074, Kalax.0007s0089, Kalax.0007s0110, Kalax.0007s0111, Kalax.0007s0133, Kalax.0007s0176, Kalax.0007s0201, Kalax.0007s0219, Kalax.0008s0064, Kalax.0008s0066, Kalax.0008s0068, Kalax.0008s0100,
Kalax.0008s0116, Kalax.0008s0118, Kalax.0008s0123, Kalax.0008s0158, Kalax.0008s0161, Kalax.0008s0208, Kalax.0008s0212, Kalax.0008s0213, Kalax.0009s0021, Kalax.0009s0035, Kalax.0009s0043, Kalax.0009s0062, Kalax.0009s0125, Kalax.0009s0142, Kalax.0009s0172, Kalax.0009s0208, Kalax.0009s0252, Kalax.0010s0002, Kalax.0010s0020, Kalax.0010s0041, Kalax.0010s0058, Kalax.0010s0072, Kalax.0010s0076, Kalax.0010s0114, Kalax.0010s0118,
Kalax.0010s0147, Kalax.0010s0175, Kalax.0010s0219, Kalax.0010s0220, Kalax.0010s0239, Kalax.0011s0019, Kalax.0011s0041, Kalax.0011s0063, Kalax.0011s0075, Kalax.0011s0091, Kalax.0011s0098, Kalax.0011s0101, Kalax.0011s0104, Kalax.0011s0113, Kalax.0011s0140, Kalax.0011s0157, Kalax.0011s0177, Kalax.0011s0182, Kalax.0011s0193, Kalax.0011s0196, Kalax.0011s0201, Kalax.0012s0065, Kalax.0012s0127, Kalax.0012s0134, Kalax.0012s0147,
Kalax.0012s0175, Kalax.0012s0201, Kalax.0012s0221, Kalax.0012s0240, Kalax.0012s0244, Kalax.0012s0262, Kalax.0013s0009, Kalax.0013s0015, Kalax.0013s0023, Kalax.0013s0025, Kalax.0013s0033, Kalax.0013s0034, Kalax.0013s0064, Kalax.0013s0065, Kalax.0013s0066, Kalax.0013s0068, Kalax.0013s0074, Kalax.0013s0082, Kalax.0013s0121, Kalax.0013s0170, Kalax.0013s0190, Kalax.0013s0211, Kalax.0013s0231, Kalax.0013s0232, Kalax.0014s0068,
Kalax.0014s0071, Kalax.0014s0098, Kalax.0014s0115, Kalax.0014s0126, Kalax.0015s0031, Kalax.0015s0063, Kalax.0015s0077, Kalax.0015s0087, Kalax.0015s0093, Kalax.0015s0094, Kalax.0015s0118, Kalax.0015s0162, Kalax.0015s0166, Kalax.0015s0189, Kalax.0015s0191, Kalax.0016s0019, Kalax.0016s0046, Kalax.0016s0050, Kalax.0016s0072, Kalax.0016s0088, Kalax.0016s0139, Kalax.0016s0141, Kalax.0016s0207, Kalax.0016s0216, Kalax.0017s0012,
Kalax.0017s0013, Kalax.0017s0019, Kalax.0017s0026, Kalax.0017s0078, Kalax.0017s0085, Kalax.0017s0095, Kalax.0017s0112, Kalax.0017s0119, Kalax.0017s0138, Kalax.0017s0139, Kalax.0017s0172, Kalax.0017s0186, Kalax.0017s0205, Kalax.0017s0224, Kalax.0018s0096, Kalax.0018s0116, Kalax.0018s0140, Kalax.0018s0194, Kalax.0019s0022, Kalax.0019s0044, Kalax.0019s0107, Kalax.0019s0111, Kalax.0020s0014, Kalax.0020s0021, Kalax.0020s0097,
Kalax.0020s0104, Kalax.0020s0123, Kalax.0020s0142, Kalax.0020s0168, Kalax.0021s0013, Kalax.0021s0020, Kalax.0021s0038, Kalax.0021s0047, Kalax.0021s0063, Kalax.0021s0074, Kalax.0021s0091, Kalax.0021s0092, Kalax.0021s0110, Kalax.0021s0118, Kalax.0021s0140, Kalax.0022s0001, Kalax.0022s0005, Kalax.0022s0025, Kalax.0022s0028, Kalax.0022s0031, Kalax.0022s0125, Kalax.0022s0159, Kalax.0022s0165, Kalax.0023s0040, Kalax.0023s0043,
Kalax.0023s0052, Kalax.0023s0093, Kalax.0023s0094, Kalax.0023s0100, Kalax.0023s0157, Kalax.0023s0163, Kalax.0024s0032, Kalax.0024s0043, Kalax.0024s0048, Kalax.0024s0070, Kalax.0024s0084, Kalax.0024s0085, Kalax.0024s0113, Kalax.0024s0120, Kalax.0024s0147, Kalax.0024s0156, Kalax.0024s0168, Kalax.0024s0175, Kalax.0024s0183, Kalax.0025s0007, Kalax.0025s0009, Kalax.0025s0024, Kalax.0025s0032, Kalax.0025s0077, Kalax.0025s0079,
Kalax.0025s0087, Kalax.0025s0095, Kalax.0025s0105, Kalax.0026s0002, Kalax.0026s0022, Kalax.0026s0095, Kalax.0026s0145, Kalax.0026s0146, Kalax.0026s0164, Kalax.0026s0173, Kalax.0026s0198, Kalax.0027s0027, Kalax.0027s0051, Kalax.0027s0089, Kalax.0027s0149, Kalax.0028s0001, Kalax.0028s0010, Kalax.0028s0016, Kalax.0028s0078, Kalax.0028s0088, Kalax.0028s0134, Kalax.0028s0157, Kalax.0028s0179, Kalax.0028s0204, Kalax.0029s0005,
Kalax.0029s0022, Kalax.0029s0026, Kalax.0029s0027, Kalax.0029s0031, Kalax.0029s0037, Kalax.0029s0050, Kalax.0029s0106, Kalax.0029s0107, Kalax.0029s0115, Kalax.0029s0122, Kalax.0029s0123, Kalax.0029s0147, Kalax.0030s0058, Kalax.0030s0068, Kalax.0030s0104, Kalax.0030s0115, Kalax.0031s0002, Kalax.0031s0011, Kalax.0031s0019, Kalax.0031s0022, Kalax.0031s0053, Kalax.0031s0058, Kalax.0032s0001, Kalax.0032s0057, Kalax.0032s0085,
Kalax.0032s0086, Kalax.0032s0097, Kalax.0032s0126, Kalax.0032s0128, Kalax.0032s0141, Kalax.0033s0004, Kalax.0033s0035, Kalax.0033s0075, Kalax.0033s0089, Kalax.0033s0123, Kalax.0033s0126, Kalax.0033s0130, Kalax.0033s0135, Kalax.0033s0152, Kalax.0034s0053, Kalax.0034s0055, Kalax.0034s0072, Kalax.0034s0073, Kalax.0034s0078, Kalax.0034s0080, Kalax.0034s0100, Kalax.0034s0110, Kalax.0034s0111, Kalax.0034s0156, Kalax.0034s0192,
Kalax.0034s0193, Kalax.0035s0008, Kalax.0035s0012, Kalax.0035s0029, Kalax.0035s0121, Kalax.0035s0138, Kalax.0035s0140, Kalax.0036s0027, Kalax.0036s0066, Kalax.0036s0104, Kalax.0036s0127, Kalax.0037s0023, Kalax.0037s0026, Kalax.0037s0037, Kalax.0037s0058, Kalax.0037s0065, Kalax.0037s0073, Kalax.0037s0099, Kalax.0037s0133, Kalax.0037s0146, Kalax.0038s0010, Kalax.0038s0043, Kalax.0038s0077, Kalax.0038s0091, Kalax.0038s0105,
Kalax.0038s0150, Kalax.0038s0153, Kalax.0038s0162, Kalax.0039s0019, Kalax.0039s0021, Kalax.0039s0035, Kalax.0039s0057, Kalax.0039s0059, Kalax.0039s0077, Kalax.0039s0108, Kalax.0039s0166, Kalax.0040s0005, Kalax.0040s0013, Kalax.0040s0072, Kalax.0040s0088, Kalax.0040s0091, Kalax.0040s0109, Kalax.0040s0112, Kalax.0040s0115, Kalax.0041s0017, Kalax.0041s0031, Kalax.0041s0097, Kalax.0041s0119, Kalax.0042s0074, Kalax.0042s0092,
Kalax.0042s0104, Kalax.0042s0143, Kalax.0042s0144, Kalax.0042s0153, Kalax.0043s0012, Kalax.0043s0016, Kalax.0043s0018, Kalax.0043s0021, Kalax.0043s0039, Kalax.0043s0042, Kalax.0043s0053, Kalax.0043s0054, Kalax.0043s0058, Kalax.0043s0089, Kalax.0043s0111, Kalax.0043s0114, Kalax.0044s0023, Kalax.0044s0025, Kalax.0044s0112, Kalax.0044s0132, Kalax.0044s0157, Kalax.0044s0164, Kalax.0045s0024, Kalax.0045s0028, Kalax.0045s0099,
Kalax.0045s0114, Kalax.0045s0118, Kalax.0045s0139, Kalax.0045s0149, Kalax.0046s0012, Kalax.0046s0057, Kalax.0046s0086, Kalax.0046s0087, Kalax.0046s0092, Kalax.0046s0102, Kalax.0047s0005, Kalax.0047s0048, Kalax.0047s0059, Kalax.0047s0060, Kalax.0047s0080, Kalax.0047s0091, Kalax.0047s0092, Kalax.0048s0010, Kalax.0048s0056, Kalax.0048s0101, Kalax.0048s0105, Kalax.0049s0018, Kalax.0049s0038, Kalax.0049s0039, Kalax.0049s0111,
Kalax.0049s0125, Kalax.0049s0133, Kalax.0050s0002, Kalax.0050s0003, Kalax.0050s0045, Kalax.0050s0066, Kalax.0050s0118, Kalax.0051s0011, Kalax.0051s0026, Kalax.0051s0027, Kalax.0051s0065, Kalax.0051s0068, Kalax.0051s0073, Kalax.0051s0074, Kalax.0051s0084, Kalax.0051s0086, Kalax.0051s0107, Kalax.0052s0009, Kalax.0052s0010, Kalax.0052s0042, Kalax.0052s0071, Kalax.0052s0088, Kalax.0052s0089, Kalax.0052s0107, Kalax.0052s0124,
Kalax.0052s0127, Kalax.0053s0007, Kalax.0053s0008, Kalax.0053s0012, Kalax.0053s0021, Kalax.0053s0034, Kalax.0053s0072, Kalax.0053s0087, Kalax.0053s0109, Kalax.0053s0112, Kalax.0053s0131, Kalax.0053s0135, Kalax.0054s0022, Kalax.0054s0054, Kalax.0054s0056, Kalax.0054s0070, Kalax.0054s0073, Kalax.0054s0076, Kalax.0054s0099, Kalax.0054s0102, Kalax.0055s0022, Kalax.0055s0027, Kalax.0055s0029, Kalax.0055s0036, Kalax.0055s0055,
Kalax.0055s0060, Kalax.0055s0082, Kalax.0055s0109, Kalax.0055s0112, Kalax.0055s0140, Kalax.0056s0019, Kalax.0056s0023, Kalax.0056s0035, Kalax.0056s0051, Kalax.0056s0081, Kalax.0056s0124, Kalax.0056s0148, Kalax.0057s0093, Kalax.0057s0125, Kalax.0057s0128, Kalax.0057s0162, Kalax.0058s0002, Kalax.0058s0003, Kalax.0058s0038, Kalax.0058s0047, Kalax.0059s0026, Kalax.0059s0040, Kalax.0059s0060, Kalax.0060s0128, Kalax.0060s0140,
Kalax.0060s0141, Kalax.0060s0149, Kalax.0060s0150, Kalax.0061s0069, Kalax.0061s0070, Kalax.0061s0081, Kalax.0061s0141, Kalax.0061s0142, Kalax.0061s0155, Kalax.0062s0002, Kalax.0062s0036, Kalax.0062s0049, Kalax.0062s0051, Kalax.0063s0026, Kalax.0063s0065, Kalax.0063s0067, Kalax.0063s0078, Kalax.0063s0146, Kalax.0064s0031, Kalax.0064s0101, Kalax.0064s0108, Kalax.0064s0122, Kalax.0065s0027, Kalax.0065s0068, Kalax.0066s0023,
Kalax.0066s0041, Kalax.0066s0068, Kalax.0066s0071, Kalax.0067s0032, Kalax.0067s0040, Kalax.0067s0055, Kalax.0067s0062, Kalax.0067s0093, Kalax.0068s0028, Kalax.0068s0033, Kalax.0068s0035, Kalax.0068s0036, Kalax.0068s0041, Kalax.0068s0064, Kalax.0069s0089, Kalax.0070s0056, Kalax.0070s0083, Kalax.0071s0019, Kalax.0071s0032, Kalax.0072s0050, Kalax.0072s0055, Kalax.0072s0090, Kalax.0073s0011, Kalax.0073s0023, Kalax.0073s0058,
Kalax.0073s0070, Kalax.0074s0013, Kalax.0074s0014, Kalax.0074s0023, Kalax.0074s0024, Kalax.0074s0052, Kalax.0075s0005, Kalax.0075s0006, Kalax.0075s0049, Kalax.0075s0062, Kalax.0075s0074, Kalax.0076s0023, Kalax.0076s0025, Kalax.0076s0054, Kalax.0076s0056, Kalax.0076s0063, Kalax.0077s0003, Kalax.0077s0089, Kalax.0078s0011, Kalax.0078s0016, Kalax.0078s0039, Kalax.0078s0079, Kalax.0078s0087, Kalax.0079s0028, Kalax.0079s0030,
Kalax.0079s0044, Kalax.0079s0048, Kalax.0080s0035, Kalax.0081s0026, Kalax.0081s0027, Kalax.0081s0056, Kalax.0081s0081, Kalax.0081s0082, Kalax.0081s0112, Kalax.0082s0003, Kalax.0082s0022, Kalax.0082s0085, Kalax.0083s0005, Kalax.0084s0039, Kalax.0084s0042, Kalax.0084s0061, Kalax.0084s0105, Kalax.0085s0019, Kalax.0085s0020, Kalax.0085s0033, Kalax.0085s0091, Kalax.0085s0092, Kalax.0085s0095, Kalax.0086s0013, Kalax.0086s0041,
Kalax.0086s0061, Kalax.0087s0028, Kalax.0087s0029, Kalax.0087s0048, Kalax.0087s0071, Kalax.0088s0054, Kalax.0088s0058, Kalax.0088s0074, Kalax.0089s0055, Kalax.0089s0092, Kalax.0090s0014, Kalax.0090s0042, Kalax.0090s0055, Kalax.0090s0067, Kalax.0091s0042, Kalax.0091s0049, Kalax.0091s0063, Kalax.0091s0075, Kalax.0091s0094, Kalax.0091s0095, Kalax.0091s0104, Kalax.0092s0050, Kalax.0092s0053, Kalax.0092s0054, Kalax.0092s0056,
Kalax.0092s0059, Kalax.0092s0086, Kalax.0093s0005, Kalax.0093s0070, Kalax.0094s0007, Kalax.0094s0014, Kalax.0094s0015, Kalax.0094s0032, Kalax.0094s0052, Kalax.0095s0004, Kalax.0095s0055, Kalax.0095s0060, Kalax.0095s0064, Kalax.0095s0079, Kalax.0095s0082, Kalax.0095s0089, Kalax.0095s0090, Kalax.0096s0027, Kalax.0096s0038, Kalax.0096s0039, Kalax.0096s0080, Kalax.0097s0079, Kalax.0097s0090, Kalax.0098s0002, Kalax.0098s0027,
Kalax.0098s0048, Kalax.0098s0060, Kalax.0098s0061, Kalax.0099s0040, Kalax.0099s0051, Kalax.0099s0070, Kalax.0099s0084, Kalax.0100s0022, Kalax.0100s0023, Kalax.0100s0027, Kalax.0100s0068, Kalax.0100s0069, Kalax.0100s0094, Kalax.0101s0004, Kalax.0101s0014, Kalax.0101s0033, Kalax.0101s0037, Kalax.0101s0052, Kalax.0101s0059, Kalax.0101s0060, Kalax.0101s0064, Kalax.0102s0016, Kalax.0102s0033, Kalax.0102s0060, Kalax.0102s0080,
Kalax.0102s0088, Kalax.0102s0090, Kalax.0103s0012, Kalax.0103s0041, Kalax.0103s0046, Kalax.0103s0085, Kalax.0103s0094, Kalax.0104s0044, Kalax.0104s0100, Kalax.0105s0003, Kalax.0105s0004, Kalax.0105s0040, Kalax.0105s0043, Kalax.0105s0081, Kalax.0105s0088, Kalax.0106s0046, Kalax.0106s0059, Kalax.0107s0022, Kalax.0107s0059, Kalax.0107s0072, Kalax.0108s0036, Kalax.0108s0039, Kalax.0108s0063, Kalax.0109s0034, Kalax.0109s0039,
Kalax.0109s0052, Kalax.0109s0055, Kalax.0109s0068, Kalax.0109s0069, Kalax.0109s0088, Kalax.0109s0101, Kalax.0110s0021, Kalax.0110s0024, Kalax.0110s0059, Kalax.0110s0069, Kalax.0110s0070, Kalax.0110s0072, Kalax.0110s0075, Kalax.0110s0083, Kalax.0112s0030, Kalax.0112s0038, Kalax.0112s0072, Kalax.0112s0096, Kalax.0114s0089, Kalax.0114s0093, Kalax.0114s0096, Kalax.0114s0098, Kalax.0114s0120, Kalax.0115s0011, Kalax.0115s0054,
Kalax.0115s0066, Kalax.0115s0067, Kalax.0116s0001, Kalax.0116s0052, Kalax.0117s0037, Kalax.0118s0009, Kalax.0118s0012, Kalax.0118s0031, Kalax.0118s0032, Kalax.0118s0035, Kalax.0118s0049, Kalax.0118s0080, Kalax.0118s0085, Kalax.0118s0088, Kalax.0119s0042, Kalax.0120s0033, Kalax.0120s0038, Kalax.0121s0010, Kalax.0123s0001, Kalax.0123s0007, Kalax.0123s0047, Kalax.0124s0053, Kalax.0125s0010, Kalax.0125s0011, Kalax.0125s0028,
Kalax.0126s0036, Kalax.0126s0048, Kalax.0126s0051, Kalax.0126s0061, Kalax.0126s0071, Kalax.0127s0008, Kalax.0127s0026, Kalax.0127s0032, Kalax.0127s0048, Kalax.0127s0054, Kalax.0128s0043, Kalax.0128s0056, Kalax.0128s0058, Kalax.0128s0083, Kalax.0129s0037, Kalax.0129s0047, Kalax.0130s0003, Kalax.0130s0036, Kalax.0130s0039, Kalax.0130s0054, Kalax.0130s0062, Kalax.0130s0102, Kalax.0131s0001, Kalax.0131s0039, Kalax.0131s0050,
Kalax.0131s0076, Kalax.0132s0065, Kalax.0132s0075, Kalax.0133s0012, Kalax.0133s0040, Kalax.0134s0023, Kalax.0134s0035, Kalax.0135s0005, Kalax.0135s0011, Kalax.0135s0017, Kalax.0135s0055, Kalax.0135s0067, Kalax.0135s0084, Kalax.0136s0056, Kalax.0137s0003, Kalax.0137s0040, Kalax.0137s0058, Kalax.0137s0085, Kalax.0138s0008, Kalax.0138s0010, Kalax.0138s0022, Kalax.0138s0027, Kalax.0138s0039, Kalax.0138s0055, Kalax.0138s0071,
Kalax.0139s0012, Kalax.0139s0030, Kalax.0139s0031, Kalax.0139s0068, Kalax.0139s0074, Kalax.0139s0079, Kalax.0140s0010, Kalax.0140s0062, Kalax.0140s0074, Kalax.0140s0086, Kalax.0140s0091, Kalax.0140s0099, Kalax.0141s0004, Kalax.0141s0015, Kalax.0141s0016, Kalax.0141s0031, Kalax.0141s0045, Kalax.0141s0048, Kalax.0142s0002, Kalax.0142s0027, Kalax.0142s0033, Kalax.0142s0042, Kalax.0142s0046, Kalax.0142s0047, Kalax.0142s0050,
Kalax.0144s0034, Kalax.0144s0045, Kalax.0145s0004, Kalax.0145s0023, Kalax.0145s0024, Kalax.0145s0029, Kalax.0146s0007, Kalax.0146s0050, Kalax.0147s0024, Kalax.0147s0054, Kalax.0147s0065, Kalax.0148s0049, Kalax.0149s0009, Kalax.0149s0035, Kalax.0149s0052, Kalax.0150s0035, Kalax.0150s0043, Kalax.0150s0074, Kalax.0151s0003, Kalax.0151s0029, Kalax.0151s0033, Kalax.0151s0053, Kalax.0152s0007, Kalax.0152s0011, Kalax.0152s0012,
Kalax.0152s0034, Kalax.0152s0035, Kalax.0152s0062, Kalax.0152s0088, Kalax.0153s0035, Kalax.0154s0009, Kalax.0154s0019, Kalax.0154s0035, Kalax.0154s0061, Kalax.0155s0018, Kalax.0155s0030, Kalax.0155s0032, Kalax.0155s0062, Kalax.0156s0020, Kalax.0156s0033, Kalax.0156s0049, Kalax.0157s0009, Kalax.0157s0039, Kalax.0157s0050, Kalax.0158s0011, Kalax.0158s0014, Kalax.0158s0021, Kalax.0158s0026, Kalax.0158s0065, Kalax.0159s0013,
Kalax.0159s0046, Kalax.0159s0052, Kalax.0161s0010, Kalax.0161s0033, Kalax.0162s0081, Kalax.0162s0096, Kalax.0163s0005, Kalax.0163s0008, Kalax.0163s0034, Kalax.0163s0038, Kalax.0164s0008, Kalax.0164s0084, Kalax.0164s0099, Kalax.0165s0015, Kalax.0165s0026, Kalax.0165s0035, Kalax.0165s0043, Kalax.0166s0033, Kalax.0166s0034, Kalax.0166s0039, Kalax.0166s0056, Kalax.0167s0023, Kalax.0168s0029, Kalax.0168s0078, Kalax.0169s0040,
Kalax.0169s0048, Kalax.0169s0062, Kalax.0170s0052, Kalax.0171s0004, Kalax.0171s0009, Kalax.0171s0016, Kalax.0171s0017, Kalax.0171s0026, Kalax.0171s0030, Kalax.0171s0031, Kalax.0172s0007, Kalax.0172s0056, Kalax.0172s0067, Kalax.0172s0068, Kalax.0173s0002, Kalax.0174s0024, Kalax.0174s0025, Kalax.0174s0028, Kalax.0174s0029, Kalax.0175s0015, Kalax.0175s0017, Kalax.0175s0025, Kalax.0177s0034, Kalax.0177s0035, Kalax.0177s0055,
Kalax.0178s0056, Kalax.0178s0064, Kalax.0178s0065, Kalax.0178s0069, Kalax.0178s0071, Kalax.0178s0085, Kalax.0179s0006, Kalax.0179s0040, Kalax.0179s0079, Kalax.0179s0080, Kalax.0179s0081, Kalax.0180s0011, Kalax.0180s0019, Kalax.0180s0020, Kalax.0180s0057, Kalax.0181s0006, Kalax.0181s0013, Kalax.0181s0015, Kalax.0181s0016, Kalax.0181s0038, Kalax.0181s0040, Kalax.0182s0044, Kalax.0182s0059, Kalax.0183s0024, Kalax.0183s0065,
Kalax.0184s0007, Kalax.0184s0024, Kalax.0184s0036, Kalax.0185s0011, Kalax.0185s0017, Kalax.0186s0017, Kalax.0186s0033, Kalax.0186s0062, Kalax.0187s0011, Kalax.0187s0035, Kalax.0187s0050, Kalax.0187s0060, Kalax.0187s0063, Kalax.0188s0004, Kalax.0188s0034, Kalax.0188s0039, Kalax.0188s0041, Kalax.0188s0048, Kalax.0189s0059, Kalax.0189s0073, Kalax.0190s0028, Kalax.0191s0002, Kalax.0191s0003, Kalax.0191s0027, Kalax.0191s0049,
Kalax.0193s0050, Kalax.0193s0052, Kalax.0193s0065, Kalax.0195s0004, Kalax.0195s0019, Kalax.0195s0037, Kalax.0195s0067, Kalax.0196s0020, Kalax.0196s0034, Kalax.0196s0052, Kalax.0196s0088, Kalax.0197s0004, Kalax.0197s0022, Kalax.0197s0052, Kalax.0198s0032, Kalax.0199s0004, Kalax.0199s0009, Kalax.0199s0044, Kalax.0199s0053, Kalax.0199s0071, Kalax.0200s0021, Kalax.0201s0005, Kalax.0201s0043, Kalax.0202s0001, Kalax.0202s0014,
Kalax.0202s0032, Kalax.0204s0004, Kalax.0204s0017, Kalax.0204s0077, Kalax.0205s0042, Kalax.0205s0062, Kalax.0205s0079, Kalax.0208s0036, Kalax.0209s0032, Kalax.0209s0058, Kalax.0210s0018, Kalax.0210s0021, Kalax.0210s0023, Kalax.0210s0024, Kalax.0213s0007, Kalax.0213s0024, Kalax.0213s0048, Kalax.0213s0052, Kalax.0214s0025, Kalax.0214s0034, Kalax.0215s0007, Kalax.0215s0059, Kalax.0216s0002, Kalax.0216s0008, Kalax.0216s0060,
Kalax.0217s0023, Kalax.0217s0074, Kalax.0217s0077, Kalax.0217s0079, Kalax.0218s0023, Kalax.0218s0024, Kalax.0218s0043, Kalax.0218s0061, Kalax.0218s0075, Kalax.0220s0001, Kalax.0220s0033, Kalax.0221s0007, Kalax.0221s0011, Kalax.0221s0028, Kalax.0221s0029, Kalax.0222s0014, Kalax.0222s0016, Kalax.0222s0046, Kalax.0222s0050, Kalax.0223s0027, Kalax.0223s0039, Kalax.0223s0041, Kalax.0224s0005, Kalax.0224s0006, Kalax.0224s0008,
Kalax.0224s0013, Kalax.0224s0016, Kalax.0224s0048, Kalax.0225s0004, Kalax.0225s0005, Kalax.0225s0006, Kalax.0225s0007, Kalax.0225s0016, Kalax.0225s0036, Kalax.0225s0037, Kalax.0225s0060, Kalax.0225s0070, Kalax.0225s0071, Kalax.0226s0034, Kalax.0227s0016, Kalax.0227s0042, Kalax.0228s0008, Kalax.0229s0011, Kalax.0229s0048, Kalax.0229s0055, Kalax.0229s0056, Kalax.0229s0068, Kalax.0230s0029, Kalax.0231s0024, Kalax.0231s0049

Regulon: Kalax.0073s0091 targets
